AMP biosynthesis via salvage pathway in Thalassovita mediterranea

Class: Purine metabolism. Proteins placed by automatic annotation (unreviewed entries).

Sub-pathway: AMP from ADP
Step 1 of 1: adenylate kinase (EC 2.7.4.3). Genes: adk_1 (TM5383_00498, A0A0P1GM05), adk_2 (TM5383_01789, A0A0P1GQ97)
  AMP + ATP = 2 ADP [RHEA:12973]

Sub-pathway: AMP from adenine
Step 1 of 1: adenine phosphoribosyltransferase (EC 2.4.2.7). Genes: apt (TM5383_02977, A0A0N7M2C7)
  AMP + diphosphate = 5-phospho-alpha-D-ribose 1-diphosphate + adenine [RHEA:16609]
